Organism: Flavobacterium cellulosilyticum. Proteins placed by automatic annotation (unreviewed entries).

Sub-pathway: glutaryl-CoA from L-lysine
Step 6 of 6: dihydrolipoyllysine-residue succinyltransferase (EC 2.3.1.61). Genes: odhB (E0F76_01425, A0A4R5CPB8)
  N(6)-[(R)-dihydrolipoyl]-L-lysyl-[protein] + succinyl-CoA = N(6)-[(R)-S(8)-succinyldihydrolipoyl]-L-lysyl-[protein] + CoA [RHEA:15213]

Pathway: L-lysine degradation via saccharopine pathway (amino-acid degradation) in Flavobacterium cellulosilyticum.
